Pathway: Nucleocytoplasmic transport - Actinia tenebrosa (Australian red waratah sea anemone)
KEGG pathway aten03013
Organism: Actinia tenebrosa (Australian red waratah sea anemone) (Eukaryotes > Animals > other Eumetazoa > Cnidarians)
Derived from the reference map by orthology, which does not show that the pathway is active here.
Class: Genetic Information Processing > Translation

Genes
  116301814: aladin-like isoform X1 [K14320]
  116300708: nucleoporin NUP42-like [K14321]
  116305613: nucleoporin GLE1-like [K18723]
  116299229: ATP-dependent RNA helicase DDX19A-like [K18655; EC 5.6.2.7]
  116305742: mRNA export factor-like [K14298]
  116308780: nuclear pore complex protein Nup98-Nup96-like [K14297]
  116300325: nuclear pore complex protein Nup214-like isoform X1 [K14317]
  116287269: nucleoporin 88-like [K14318]
  116302529: E3 SUMO-protein ligase RanBP2-like [K12172; EC 2.3.2.-]
  116293752: ran GTPase-activating protein 1-like [K14319]
  116298902: SUMO-conjugating enzyme UBC9-B [K10577]
  116308830: SUMO-conjugating enzyme UBC9-B-like [K10577]
  116302933: small ubiquitin-related modifier 1-like [K12160]
  116308816: small ubiquitin-related modifier 3-like [K12160]
  116305068: nuclear pore complex protein Nup160-like [K14303]
  116299514: nuclear pore complex protein Nup85-like [K14304]
  116304898: protein SEC13 homolog isoform X1 [K14004]
  116307386: nuclear pore complex protein Nup107-like [K14301]
  116297026: nuclear pore complex protein Nup133-like [K14300]
  116303968: nucleoporin SEH1-like [K14299]
  116290696: nucleoporin Nup43-like [K14305]
  116293673: nucleoporin Nup37-like [K14302]
  116299661: protein ELYS-like [K25129]
  116294809: nuclear pore glycoprotein p62-like isoform X1 [K14306]
  116287336: nucleoporin p58/p45-like [K14307]
  116304998: nucleoporin p54-like [K14308]
  116288898: nuclear pore complex protein Nup205-like [K14310]
  116298043: nucleoporin NUP188 homolog [K14311]
  116301691: nuclear pore complex protein Nup155-like [K14312]
  116293097: nuclear pore complex protein Nup93-like [K14309]
  116306390: nucleoporin NUP35-like [K14313]
  116301279: nucleoporin NDC1-like [K14315]
  116290837: nuclear pore membrane glycoprotein 210-like [K14314]
  116304323: transmembrane protein 33-like [K20724]
  116308293: nucleoprotein TPR-like isoform X1 [K09291]
  116302828: nuclear pore complex protein Nup50-like [K14295]
  116295703: nuclear pore complex protein Nup153-like [K14296]
  116289264: uncharacterized protein LOC116289264 [K03345; EC 3.4.22.68]
  116302463: importin subunit alpha-1-like isoform X1 [K15043]
  116286811: importin subunit alpha-3-like [K23583]
  116304882: importin subunit alpha-2-like [K15042]
  116302292: importin subunit alpha-7-like [K15042]
  116293409: importin subunit beta-1-like [K14293]
  116300679: transportin-1-like [K18752]
  116301047: transportin-3-like [K15436]
  116296419: importin-4-like isoform X1 [K20221]
  116307197: importin-5-like [K20222]
  116290283: importin-7-like [K20223]
  116305162: importin-9-like [K20224]
  116293839: importin-11-like [K25201]
  116300665: importin-13-like [K25202]
  116306036: snurportin-1-like [K13151]
  116299231: exportin-1-like isoform X1 [K14290]
  116290462: exportin-2-like [K18423]
  116301656: exportin-T-like isoform X1 [K14288]
  116286303: exportin-4-like [K25203]
  116291099: exportin-5-like [K14289]
  116305969: exportin-6-like [K25204]
  116304567: exportin-7-like [K18460]
  116289667: GTP-binding nuclear protein Ran [K07936]
  116294151: elongation factor 1-alpha-like [K03231]
  116290186: phosphorylated adapter RNA export protein-like [K14291]
  116306115: nuclear cap-binding protein subunit 1-like [K12882]
  116302279: nuclear cap-binding protein subunit 2-like [K12883]
  116306795: 60S ribosomal export protein NMD3-like [K07562]
  116299983: RNA-binding protein 8A-like [K12876]
  116287757: protein mago nashi homolog [K12877]
  116287160: trichohyalin-like isoform X1 [K14323]
  116302716: eukaryotic initiation factor 4A-III [K13025; EC 5.6.2.7]
  116289686: apoptotic chromatin condensation inducer in the nucleus-like isoform X1 [K12875]
  116308067: histone deacetylase complex subunit SAP18-like [K14324]
  116298876: RNA-binding protein with serine-rich domain 1-like [K14325]
  116302012: pinin-like [K13114]
  116299518: THO complex subunit 4-like [K12881]
  116299947: regulator of nonsense transcripts 1-like [K14326; EC 5.6.2.5, 5.6.2.3]
  116288000: regulator of nonsense transcripts 2-like [K14327]
  116301644: regulator of nonsense transcripts 3A-like [K14328]
  116292710: nuclear RNA export factor 1-like [K14284]
  116306649: NTF2-related export protein 1-like [K14285]
  116303995: spliceosome RNA helicase Ddx39b [K12812; EC 5.6.2.7]
  116302289: serine/arginine repetitive matrix protein 1-like isoform X1 [K13171]
  116286446: partner of Y14 and mago-like [K14294]
  116287707: uncharacterized protein LOC116287707 isoform X1 [K12878]
  116293564: uncharacterized protein LOC116293564 isoform X1 [K12878]
  116294651: THO complex subunit 2-like [K12879]
  116296145: THO complex subunit 5 homolog isoform X1 [K13174]
  116299493: THO complex subunit 6 homolog [K13175]
  116305823: THO complex subunit 7 homolog [K13176]
  116294440: THO complex subunit 3-like [K12880]
